Protein lipoylation via exogenous pathway in Ureibacillus terrenus

Class: Protein modification. Proteins placed by automatic annotation (unreviewed entries).

Sub-pathway: protein N(6)-(lipoyl)lysine from lipoate
Step 1 of 2: lipoate--protein ligase (EC 6.3.1.20). Genes: FKZ59_06480 (A0A540V565)
  L-lysyl-[lipoyl-carrier protein] + (R)-lipoate + ATP = N(6)-[(R)-lipoyl]-L-lysyl-[lipoyl-carrier protein] + AMP + diphosphate + H(+) [RHEA:49288]
